Glutathione biosynthesis in Cylicostephanus goldi

Class: Sulfur metabolism. Proteins placed by automatic annotation (unreviewed entries).

Sub-pathway: glutathione from L-cysteine and L-glutamate
Step 1 of 2: glutamate--cysteine ligase (EC 6.3.2.2). Genes: CGOC_LOCUS9968 (A0A3P7MR05), CGOC_LOCUS10548 (A0A3P7Q8N0)
  L-cysteine + L-glutamate + ATP = gamma-L-glutamyl-L-cysteine + ADP + phosphate + H(+) [RHEA:13285]
